Cell cycle organisation > cell cycle control > cyclin-dependent regulation > cyclin activities > cyclin (CYCA)
Populus trichocarpa, MapMan bin assignment (PLAZA 5.0)

Identifier: 13.1.1.1.1
Parent bin: Cell cycle organisation > cell cycle control > cyclin-dependent regulation > cyclin activities

Genes assigned to this bin (9):
LOC7472680, LOC7490979, LOC7478379, LOC7460975, LOC18104821, LOC7471562, LOC18102091, LOC18096203, LOC7458999
